Glycolysis in Otus sunia

Class: Carbohydrate degradation. Proteins placed by automatic annotation (unreviewed entries).

Sub-pathway: D-glyceraldehyde 3-phosphate and glycerone phosphate from D-glucose
Step 1 of 4: hexokinase (EC 2.7.1.1); glucokinase (EC 2.7.1.2). Genes: ENSOSUG00000003095.1 (A0A8C8ACI1), ENSOSUG00000003206.1 (A0A8C8AEF5)
  D-glucose + ATP = D-glucose 6-phosphate + ADP + H(+) [RHEA:17825]
  a D-hexose + ATP = a D-hexose 6-phosphate + ADP + H(+) [RHEA:22740]
Step 1 of 4: hexokinase (EC 2.7.1.1); glucokinase (EC 2.7.1.2). Genes: ENSOSUG00000000618.1 (A0A8C8A403), ENSOSUG00000010302.1 (A0A8C8B7E5)
  D-glucose + ATP = D-glucose 6-phosphate + ADP + H(+) [RHEA:17825]
  a D-hexose + ATP = a D-hexose 6-phosphate + ADP + H(+) [RHEA:22740]
  D-fructose + ATP = D-fructose 6-phosphate + ADP + H(+) [RHEA:16125]
Step 1 of 4: hexokinase (EC 2.7.1.1); glucokinase (EC 2.7.1.2); mannokinase (EC 2.7.1.7). Genes: ENSOSUG00000010753.1 (A0A8C8B584)
  D-glucose + ATP = D-glucose 6-phosphate + ADP + H(+) [RHEA:17825]
  a D-hexose + ATP = a D-hexose 6-phosphate + ADP + H(+) [RHEA:22740]
  D-fructose + ATP = D-fructose 6-phosphate + ADP + H(+) [RHEA:16125]
  D-mannose + ATP = D-mannose 6-phosphate + ADP + H(+) [RHEA:11028]
Step 2 of 4: glucose-6-phosphate isomerase (EC 5.3.1.9). Genes: pgi (A0A8C8E5B5)
  alpha-D-glucose 6-phosphate = beta-D-fructose 6-phosphate [RHEA:11816]
Step 3 of 4: 6-phosphofructokinase (EC 2.7.1.11). Genes: ENSOSUG00000003905.1 (A0A8C8AEQ0), ENSOSUG00000013636.1 (A0A8C8BG86), ENSOSUG00000014959.1 (A0A8C8BI15), ENSOSUG00000003828.1 (A0A8C8E792)
  beta-D-fructose 6-phosphate + ATP = beta-D-fructose 1,6-bisphosphate + ADP + H(+) [RHEA:16109]
Step 4 of 4: fructose-bisphosphate aldolase (EC 4.1.2.13). Genes: ENSOSUG00000010446.1 (A0A8C8B2A2), ENSOSUG00000006730.1 (A0A8C8E954)
  beta-D-fructose 1,6-bisphosphate = D-glyceraldehyde 3-phosphate + dihydroxyacetone phosphate [RHEA:14729]

Sub-pathway: D-glyceraldehyde 3-phosphate from glycerone phosphate
Step 1 of 1: triose-phosphate isomerase (EC 5.3.1.1); methylglyoxal synthase (EC 4.2.3.3). Genes: ENSOSUG00000014665.1 (A0A8C8BPQ1)
  D-glyceraldehyde 3-phosphate = dihydroxyacetone phosphate [RHEA:18585]
  dihydroxyacetone phosphate = methylglyoxal + phosphate [RHEA:17937]

Sub-pathway: pyruvate from D-glyceraldehyde 3-phosphate
Step 1 of 5: glyceraldehyde-3-phosphate dehydrogenase (phosphorylating) (EC 1.2.1.12); glyceraldehyde-3-phosphate dehydrogenase (NAD(P)(+)) (phosphorylating) (EC 1.2.1.59). Genes: ENSOSUG00000008845.1 (A0A8C8B4E8)
  D-glyceraldehyde 3-phosphate + phosphate + NAD(+) = (2R)-3-phospho-glyceroyl phosphate + NADH + H(+) [RHEA:10300]
  S-nitroso-L-cysteinyl-[GAPDH] + L-cysteinyl-[protein] = L-cysteinyl-[GAPDH] + S-nitroso-L-cysteinyl-[protein] [RHEA:66684]
Step 2 of 5: phosphoglycerate kinase (EC 2.7.2.3). Genes: ENSOSUG00000011299.1 (A0A8C8ECA1)
  (2R)-3-phosphoglycerate + ATP = (2R)-3-phospho-glyceroyl phosphate + ADP [RHEA:14801]
Step 4 of 5: phosphopyruvate hydratase (EC 4.2.1.11). Genes: ENSOSUG00000006840.1 (A0A8C8AUR5)
  (2R)-2-phosphoglycerate = phosphoenolpyruvate + H2O [RHEA:10164]
Step 5 of 5: pyruvate kinase (EC 2.7.1.40). Genes: ENSOSUG00000007800.1 (A0A8C8ATS0)
  pyruvate + ATP = phosphoenolpyruvate + ADP + H(+) [RHEA:18157]

Not placed at a step:
Other members. Genes: ENSOSUG00000002841.1 (A0A8C8ABH6), ENSOSUG00000014669.1 (A0A8C8BGX6), ENSOSUG00000014730.1 (A0A8C8BM61)
